Organism: Lotus japonicus
Source: MapMan bin assignment (MapMan store resource 543)

Genes assigned to this bin (5):
lotjagi1g1v0066600, lotjagi1g1v0588800, lotjagi4g1v0373300, lotjagi5g1v0334800, lotjagi6g1v0155300_lc

MapMan bin: Protein homeostasis > ubiquitin-proteasome system > ubiquitin-fold protein conjugation > SUMO conjugation (sumoylation) > ubiquitin-fold protein (SUMO)
Identifier: 19.2.2.2.1
Parent bin: Protein homeostasis > ubiquitin-proteasome system > ubiquitin-fold protein conjugation > SUMO conjugation (sumoylation)
